Organism: Chlamydomonas reinhardtii
Source: MapMan bin assignment (MapMan 3, JGI v5.5)

Pre-rRNA processing and modifications (4):
- CHLRE_03g196850v5 (uncharacterized protein)
- CHLRE_07g344050v5 (uncharacterized protein)
- CHLRE_10g417950v5 (uncharacterized protein)
- CHLRE_10g438700v5 (uncharacterized protein)

MapMan bin: development > unspecified;protein > synthesis > ribosome biogenesis
Parent bin: development > unspecified;protein > synthesis
Child terms with annotated genes: development > unspecified;protein > synthesis > ribosome biogenesis > pre-rRNA processing and modifications (4)
